Pathway: Taurine and hypotaurine metabolism - Pseudomonas alloputida
KEGG pathway pald00430
Organism: Pseudomonas alloputida (Prokaryotes > Bacteria > other Gammaproteobacteria > Pseudomonas)
Projected from a reference pathway through KEGG orthologs, so not all of it need apply to this organism.
Class: Metabolism > Metabolism of other amino acids

[Reactions]
  Acetyl-CoA <=> Acetyl phosphate. Acetyl-CoA + Orthophosphate <=> CoA + Acetyl phosphate (R00230, EC 2.3.1.8). Catalysed by phosphate acetyltransferase: pta (LU682_004190).
  L-Glutamate => 2-Oxoglutarate. L-Glutamate + NAD+ + H2O <=> 2-Oxoglutarate + Ammonia + NADH + H+ (R00243, EC 1.4.1.2). Catalysed by glutamate dehydrogenase: LU682_020600.
  Taurine => 5-L-Glutamyl-taurine. (5-L-Glutamyl)-peptide + Taurine <=> Peptide + 5-L-Glutamyl-taurine (R01687, EC 2.3.2.2). Catalysed by gamma-glutamyltranspeptidase / glutathione hydrolase: ggt (LU682_025390), ggt (LU682_012340).
  Taurine => Aminoacetaldehyde + Sulfite. Taurine + 2-Oxoglutarate + Oxygen <=> Sulfite + Aminoacetaldehyde + Succinate + CO2 (R05320, EC 1.14.11.17). Catalysed by taurine dioxygenase: tauD (LU682_001005).
